Target: PSG9
Organism: Homo sapiens
Evidence: text mining, prediction, high-throughput screens or automatic expansion of pathway diagrams; not curated as such by hand
Identifier: Q00887
Protein name: Pregnancy-specific beta-1-glycoprotein 9

Text-mined or predicted regulation:
Transcription factors without a cited paper, each regulates transcription of PSG9: CTCF [ENCODE-proximal]; ESR1 [ENCODE-proximal, PAZAR, DoRothEA confidence D]; ETV4 [RegNetwork, TRED, DoRothEA confidence D]; FOXA1, GATA3, STAT1, TFAP2C [PAZAR, DoRothEA confidence D]